TRNA-queuosine biosynthesis in Azoarcus indigens

Class: tRNA modification. Proteins placed by automatic annotation (unreviewed entries).

Member: preQ1 synthase (EC 1.7.1.13). Genes: queF (C7389_105174, A0A4R6E899)
  7-aminomethyl-7-carbaguanine + 2 NADP(+) = 7-cyano-7-carbaguanine + 2 NADPH + 3 H(+) [RHEA:13409]
Member: tRNA-guanosine(34) preQ1 transglycosylase (EC 2.4.2.29). Genes: tgt (C7389_109154, A0A4R6E0E9)
  7-aminomethyl-7-carbaguanine + guanosine(34) in tRNA = 7-aminomethyl-7-carbaguanosine(34) in tRNA + guanine [RHEA:24104]
Member: S-adenosylmethionine:tRNA ribosyltransferase-isomerase (EC 2.4.99.17). Genes: queA (C7389_109153, A0A4R6E114)
  7-aminomethyl-7-carbaguanosine(34) in tRNA + S-adenosyl-L-methionine = epoxyqueuosine(34) in tRNA + adenine + L-methionine + 2 H(+) [RHEA:32155]
